Lipid metabolism > glycerolipid biosynthesis > phosphatidylcholine > acyl-CoA:lysophosphatidylcholine acyltransferase
Erigeron canadensis, MapMan bin assignment (PLAZA 5.0)

Identifier: 5.2.5.6
Parent bin: Lipid metabolism > glycerolipid biosynthesis > phosphatidylcholine

Genes assigned to this bin (2):
- ECA246G0929
- ECA233G1009
